Organism: Pyrobaculum aerophilum IM2, genome GCF_000007225.1 (Crenarchaeota); 8 of 10 orthologous groups of one pathway present.

- PyrB, Asparta (COG0540; Hte carbamoyltransferase, catalytic subunit): PAE_RS02425 (WP_011007488.1, 305 aa)
- AllB, Dihydroorotase (COG0044; EC 3.5.2.3): PAE_RS01020 (WP_011007186.1, 383 aa)
- PyrD, Dihydroorotate dehydrogenase (COG0167; EC 1.3.5.2): PAE_RS11135 (WP_011009265.1, 297 aa)
- PyrE, Orotate phosphoribosyltransferase (COG0461; EC 2.4.2.10): PAE_RS11140 (WP_128621540.1, 193 aa)
- PyrF, Orotidine-5'-phosphate decarboxylase (COG0284; EC 4.1.1.23): PAE_RS02420 (WP_011007487.1, 199 aa)
- PyrH, Uridylate kinase (COG0528; EC 2.7.4.22): PAE_RS10755 (WP_011009184.1, 217 aa)
- Ndk, Nucleoside diphosphate kinase (COG0105; EC 2.7.4.6): PAE_RS05100 (WP_128621452.1, 183 aa)
- PyrG, CTP synthase (UTP-ammonia lyase) (COG0504; EC 6.3.4.2): PAE_RS12030 (WP_011009443.1, 530 aa)
Not found in this genome: PyrC (COG0418), Adk (COG0563)

Pathway or system: Pyrimidine biosynthesis.
